Organism: Komagataeibacter europaeus. Proteins placed by automatic annotation (unreviewed entries).

Sub-pathway: 7,8-diaminononanoate from 8-amino-7-oxononanoate (SAM route)
Step 1 of 1: adenosylmethionine--8-amino-7-oxononanoate transaminase (EC 2.6.1.62). Genes: bioA (KOEU_06380, A0A0M0EL14)
  (8S)-8-amino-7-oxononanoate + S-adenosyl-L-methionine = S-adenosyl-4-methylsulfanyl-2-oxobutanoate + (7R,8S)-7,8-diammoniononanoate [RHEA:16861]

Sub-pathway: biotin from 7,8-diaminononanoate
Step 1 of 2: dethiobiotin synthase (EC 6.3.3.3). Genes: bioD1 (KOEU_06410, A0A0M0EL26)
  (7R,8S)-7,8-diammoniononanoate + CO2 + ATP = (4R,5S)-dethiobiotin + ADP + phosphate + 3 H(+) [RHEA:15805]
Step 2 of 2: biotin synthase (EC 2.8.1.6). Genes: bioB (KOEU_00860, A0A0M0ELH5)
  (4R,5S)-dethiobiotin + (sulfur carrier)-SH + 2 reduced [2Fe-2S]-[ferredoxin] + 2 S-adenosyl-L-methionine = (sulfur carrier)-H + biotin + 2 5'-deoxyadenosine + 2 L-methionine + 2 oxidized [2Fe-2S]-[ferredoxin] [RHEA:22060]

Pathway: biotin biosynthesis (cofactor biosynthesis) in Komagataeibacter europaeus.
